# RNA processing > ribonuclease activities > RNA-dependent RNase P complex > component RPP14/POP5

Organism: Tripterygium wilfordii
Source: MapMan bin assignment (PLAZA 5.0)

Genes assigned to this bin (1):
- TWI18G0511

Identifier: 16.6.3.5
Parent bin: RNA processing > ribonuclease activities > RNA-dependent RNase P complex
